Organism: Brassica oleracea
Source: MapMan bin assignment (PLAZA 5.0)

Component TAC5 (1):
BolC4t25803H

FSD2-interacting component PRDA1 (2):
BolC7t44437H, BolC9t53411H

Component TAC7 (1):
BolC7t44869H

Component TAC9 (3):
BolC7t43306H, BolC7t45570H, BolC5t31754H

Component TAC13 (1):
BolC1t05471H

Component TAC15 (1):
BolC9t57320H

Component TAC16 (1):
BolC1t03248H

Component TAC17 (2):
BolC5t30121H, BolC2t09738H

Component TAC18 (3):
BolC4t23256H, BolC4t23293H, BolC4t27692H

Component PRIN2 (1):
BolC5t29627H

MapMan bin: RNA biosynthesis > organelle machinery > RNA polymerase activities > plastid-encoded RNA polymerase (PEP) complex > regulatory co-factor components
Identifier: 15.6.1.2.3
Parent bin: RNA biosynthesis > organelle machinery > RNA polymerase activities > plastid-encoded RNA polymerase (PEP) complex
Child terms with annotated genes: RNA biosynthesis > organelle machinery > RNA polymerase activities > plastid-encoded RNA polymerase (PEP) complex > regulatory co-factor components > component TAC5 (1); RNA biosynthesis > organelle machinery > RNA polymerase activities > plastid-encoded RNA polymerase (PEP) complex > regulatory co-factor components > FSD2-interacting component PRDA1 (2); RNA biosynthesis > organelle machinery > RNA polymerase activities > plastid-encoded RNA polymerase (PEP) complex > regulatory co-factor components > component TAC7 (1); RNA biosynthesis > organelle machinery > RNA polymerase activities > plastid-encoded RNA polymerase (PEP) complex > regulatory co-factor components > component TAC9 (3); RNA biosynthesis > organelle machinery > RNA polymerase activities > plastid-encoded RNA polymerase (PEP) complex > regulatory co-factor components > component TAC13 (1); RNA biosynthesis > organelle machinery > RNA polymerase activities > plastid-encoded RNA polymerase (PEP) complex > regulatory co-factor components > component TAC15 (1); RNA biosynthesis > organelle machinery > RNA polymerase activities > plastid-encoded RNA polymerase (PEP) complex > regulatory co-factor components > component TAC16 (1); RNA biosynthesis > organelle machinery > RNA polymerase activities > plastid-encoded RNA polymerase (PEP) complex > regulatory co-factor components > component TAC17 (2); RNA biosynthesis > organelle machinery > RNA polymerase activities > plastid-encoded RNA polymerase (PEP) complex > regulatory co-factor components > component TAC18 (3); RNA biosynthesis > organelle machinery > RNA polymerase activities > plastid-encoded RNA polymerase (PEP) complex > regulatory co-factor components > component PRIN2 (1)
